A KEGG organism pathway
Organism: Mycolicibacillus parakoreensis (Prokaryotes > Bacteria > Actinomycetota > Mycolicibacillus)
The steps and any description are KEGG's general ones. This genome's genes are matched to them by orthology.
Only part of this genome's gene assignments is listed here.

Interactions and regulation (reference wiring, genes placed by orthology)
* Key: -> activation, -| inhibition, => induced expression, =| repressed expression, --- binding, -+- dissociation, ..> indirect effect, -/- lost interaction, ... state change.
* Sulfate/Thiosulfate is linked to the complex of cysW + cysT (relation type not given)
* Orthophosphate is linked to the complex of pstB + pstA + pstC + pstS (relation type not given)
* Molybdate is linked to modA (relation type not given)
* Maltose/Maltodextrin is linked to ugpC (relation type not given)
* Galactose oligosaccharide/Cyclomaltodextrin/Maltodextrin is linked to ugpC (relation type not given)
* Melibiose/Raffinose/Isomaltotriose is linked to ugpC (relation type not given)
* Mannitol/D-Sorbitol is linked to ugpC (relation type not given)
* Sucrose/Maltose/alpha,alpha-Trehalose is linked to ugpC (relation type not given)
* Cellobiose is linked to ugpC (relation type not given)
* alpha-1,5-L-Arabinobiose/alpha-1,5-L-Arabinotriose/alpha-1,5-L-Arabinotetraose is linked to ugpC (relation type not given)
* Chitobiose is linked to ugpC (relation type not given)
* Phospholipid is linked to the complex of MIU77_10280 [mlaE]/MIU77_13520 [mlaE]/MIU77_18405 [mlaE] + MIU77_10850 [mlaD] group (MIU77_10850 [mlaD], MIU77_10855 [mlaD], MIU77_10860 [mlaD], MIU77_13525 [mlaD], MIU77_13535 [mlaD], MIU77_13550 [mlaD], MIU77_18050 [mlaD]) (relation type not given)
* D-Glucose/D-Mannose is linked to ugpC (relation type not given)

Genes
* modA (MIU77_04510): molybdate transport system substrate-binding protein [K02020]
* modA (MIU77_08350): molybdate transport system substrate-binding protein [K02020]
* pstB (MIU77_02900): phosphate transport system ATP-binding protein [K02036; EC 7.3.2.1]
* pstC (MIU77_02890): phosphate transport system permease protein [K02037]
* pstA (MIU77_02895): phosphate transport system permease protein [K02038]
* pstS (MIU77_02885): phosphate transport system substrate-binding protein [K02040]
* cysT (MIU77_06080): sulfate/thiosulfate transport system permease protein [K02046]
* cysW (MIU77_06085): sulfate/thiosulfate transport system permease protein [K02047]
* MIU77_10280: ABC transporter permease [K02066]
* MIU77_13520: ABC transporter permease [K02066]
* MIU77_18405: ABC transporter permease [K02066]
* MIU77_10850: MCE family protein [K02067]
* MIU77_10855: MCE family protein [K02067]
* MIU77_10860: MCE family protein [K02067]
* MIU77_13525: MCE family protein [K02067]
* MIU77_13535: MCE family protein [K02067]
* MIU77_13550: MlaD family protein [K02067]
* MIU77_18050: MCE family protein [K02067]
* ftsX (MIU77_13200): cell division transport system permease protein [K09811]
* ftsE (MIU77_13205): cell division transport system ATP-binding protein [K09812]
* ugpC (MIU77_04780): multiple sugar transport system ATP-binding protein [K10112; EC 7.5.2.-]
* ugpC (MIU77_07810): multiple sugar transport system ATP-binding protein [K10112; EC 7.5.2.-]
* cydC (MIU77_09045): ATP-binding cassette, subfamily C, bacterial CydC [K16012]
* cydD (MIU77_09040): ATP-binding cassette, subfamily C, bacterial CydD [K16013]

Name of this pathway: ABC transporters - Mycolicibacillus parakoreensis
KEGG pathway mpak02010
Class: Environmental Information Processing > Membrane transport

The ATP-binding cassette (ABC) transporters form one of the largest known protein families, and are widespread in bacteria, archaea, and eukaryotes. They couple ATP hydrolysis to active transport of a wide variety of substrates such as ions, sugars, lipids, sterols, peptides, proteins, and drugs. The structure of a prokaryotic ABC transporter usually consists of three components; typically two integral membrane proteins each having six transmembrane segments, two peripheral proteins that bind and hydrolyze ATP, and a periplasmic (or lipoprotein) substrate-binding protein. Many of the genes for the three components form operons as in fact observed in many bacterial and archaeal genomes. On the other hand, in a typical eukaryotic ABC transporter, the membrane spanning protein and the ATP-binding protein are fused, forming a multi-domain protein with the membrane-spanning domain (MSD) and the nucleotide-binding domain (NBD).
